NAD(+) biosynthesis in Legionella londiniensis

Class: Cofactor biosynthesis. Proteins placed by automatic annotation (unreviewed entries).

Sub-pathway: iminoaspartate from L-aspartate (oxidase route)
Step 1 of 1: L-aspartate oxidase (EC 1.4.3.16). Genes: nadB (Llon_0605, A0A0W0VQP1)
  L-aspartate + O2 = iminosuccinate + H2O2 [RHEA:25876]

Sub-pathway: nicotinate D-ribonucleotide from nicotinate
Step 1 of 1: nicotinate phosphoribosyltransferase (EC 6.3.4.21). Genes: Llon_0773 (A0A0W0VNH9)
  5-phospho-alpha-D-ribose 1-diphosphate + nicotinate + ATP + H2O = nicotinate beta-D-ribonucleotide + ADP + phosphate + diphosphate [RHEA:36163]

Sub-pathway: nicotinate D-ribonucleotide from quinolinate
Step 1 of 1: nicotinate-nucleotide diphosphorylase (carboxylating) (EC 2.4.2.19). Genes: nadC (Llon_0601, A0A0W0VQU9)
  nicotinate beta-D-ribonucleotide + CO2 + diphosphate = quinolinate + 5-phospho-alpha-D-ribose 1-diphosphate + 2 H(+) [RHEA:12733]

Sub-pathway: deamido-NAD(+) from nicotinate D-ribonucleotide
Step 1 of 1: nicotinate-nucleotide adenylyltransferase (EC 2.7.7.18). Genes: nadD (Llon_1227, A0A0W0VN09)
  nicotinate beta-D-ribonucleotide + ATP + H(+) = deamido-NAD(+) + diphosphate [RHEA:22860]

Sub-pathway: NAD(+) from deamido-NAD(+) (L-Gln route)
Step 1 of 1: NAD(+) synthase (glutamine-hydrolyzing) (EC 6.3.5.1). Genes: nadE (Llon_1624, A0A0W0VKV4)
  deamido-NAD(+) + L-glutamine + ATP + H2O = L-glutamate + AMP + diphosphate + NAD(+) + H(+) [RHEA:24384]

Not placed at a step:
Other members. Genes: nadA (Llon_0606, A0A0W0VQC6)
